Organism: Cucumis sativus
Source: MapMan bin assignment (MapMan store resource 536)

Component (1):
csav3_1g037790

Component (1):
csav3_2g029460

MapMan bin: RNA processing > RNA modification > tRNA maturation > tRNA methylation > TRM6-TRM61 tRNA adenine-methyltransferase complex
Identifier: 16.2.4.12.1
Parent bin: RNA processing > RNA modification > tRNA maturation > tRNA methylation
Child terms with annotated genes: RNA processing > RNA modification > tRNA maturation > tRNA methylation > TRM6-TRM61 tRNA adenine-methyltransferase complex > component TRM61 (1); RNA processing > RNA modification > tRNA maturation > tRNA methylation > TRM6-TRM61 tRNA adenine-methyltransferase complex > component TRM6 (1)
